Glycerophospholipid metabolism in Desulfomicrobium baculatum DSM 4028
Subsystem of EMBL GEMs Desulfomicrobium baculatum DSM 4028, a genome-scale metabolic model of Desulfomicrobium baculatum DSM 4028. It holds 128 reactions and 16 genes.
The model file names no subsystems; reactions are grouped by the subsystem or pathway that their identifiers have in BiGG, VMH, KEGG or MetaCyc, so a group may be only a fragment of its pathway.

- 2-Acyl-sn-glycero-3-phosphoethanolamine (n-C16:0) + ATP + Hexadecanoate (n-C16:0) -> AMP + Phosphatidylethanolamine (dihexadecanoyl, n-C16:0) + Diphosphate in the cytosol. 2-acyl-glycerophospho-ethanolamine acyltransferase (n-C16:0) (EC 2.3.1.40), encoded by WP_015773668.1 or WP_015774453.1.
- 2-Acyl-sn-glycero-3-phosphoethanolamine (n-C16:1) + ATP + Hexadecenoate (n-C16:1) -> AMP + Phosphatidylethanolamine (dihexadec-9enoyl, n-C16:1) + Diphosphate in the cytosol. 2-acyl-glycerophospho-ethanolamine acyltransferase (n-C16:1), encoded by WP_015773668.1 or WP_015774453.1.
- 2-Acyl-sn-glycero-3-phosphoethanolamine (n-C18:0) + ATP + Octadecanoate (n-C18:0) -> AMP + Phosphatidylethanolamine (dioctadecanoyl, n-C18:0) + Diphosphate in the cytosol. 2-acyl-glycerophospho-ethanolamine acyltransferase (n-C18:0) (EC 2.3.1.40), encoded by WP_015773668.1 or WP_015774453.1.
- 2-Acyl-sn-glycero-3-phosphoglycerol (n-C16:0) + ATP + Hexadecanoate (n-C16:0) -> AMP + Phosphatidylglycerol (dihexadecanoyl, n-C16:0) + Diphosphate in the cytosol. 2-acyl-glycerophospho-glycerol acyltransferase (n-C16:0), encoded by WP_015773668.1 or WP_015774453.1.
- 2-Acyl-sn-glycero-3-phosphoglycerol (n-C16:1) + ATP + Hexadecenoate (n-C16:1) -> AMP + Phosphatidylglycerol (dihexadec-9-enoyl, n-C16:1) + Diphosphate in the cytosol. 2-acyl-glycerophospho-glycerol acyltransferase (n-C16:1), encoded by WP_015773668.1 or WP_015774453.1.
- 2-Acyl-sn-glycero-3-phosphoglycerol (n-C18:0) + ATP + Octadecanoate (n-C18:0) -> AMP + Phosphatidylglycerol (dioctadecanoyl, n-C18:0) + Diphosphate in the cytosol. 2-acyl-glycerophospho-glycerol acyltransferase (n-C18:0), encoded by WP_015773668.1 or WP_015774453.1.
- Dodecanoyl-ACP (n-C12:0ACP) + H+ + Phosphate -> Acyl carrier protein + Dodecanoly-phosphate (n-C12:0) in the cytosol. Acyl-(acyl carrier protein):phosphate acyltransferase (C12:0), encoded by WP_012805284.1.
- Dodecanoly-phosphate (n-C12:0) + Glycerol 3-phosphate -> 1-dodecanoyl-sn-glycerol 3-phosphate + H+ + Phosphate in the cytosol. Acyl-phosphate:glycerol-3-phosphate acyltransferase (C12:0), encoded by WP_015775186.1.
- 1-dodecanoyl-sn-glycerol 3-phosphate + Dodecanoyl-ACP (n-C12:0ACP) -> Acyl carrier protein + 1,2-didodecanoyl-sn-glycerol 3-phosphate in the cytosol. 1-tetradecanoyl-sn-glycerol 3-phosphate O-acyltransferase (n-C12:0) (EC 2.3.1.51), encoded by WP_015775490.1.
- CTP + H+ + 1,2-didodecanoyl-sn-glycerol 3-phosphate -> CDP-1,2-didodecanoylglycerol + Diphosphate in the cytosol. CDP-diacylglycerol synthetase (n-C12:0) (EC 2.7.7.41), encoded by WP_015774549.1 or WP_015774585.1.
- CDP-1,2-didodecanoylglycerol + Glycerol 3-phosphate -> CMP + H+ + Phosphatidylglycerophosphate (didodecanoyl, n-C12:0) in the cytosol. Phosphatidylglycerol synthase (n-C12:0) (EC 2.7.8.5), encoded by WP_015773332.1.
- H2O + Phosphatidylglycerophosphate (didodecanoyl, n-C12:0) -> Phosphatidylglycerol (didodecanoyl, n-C12:0) + Phosphate in the cytosol. Phosphatidylglycerol phosphate phosphatase (n-C14:0) (EC 3.1.3.27), encoded by WP_012805767.1.
- CDP-1,2-didodecanoylglycerol + L-Serine -> CMP + H+ + Phosphatidylserine (didodecanoyl, n-C12:0) in the cytosol. Phosphatidylserine syntase (n-C12:0) (EC 2.7.8.8), encoded by WP_015773926.1.
- H+ + Phosphatidylserine (didodecanoyl, n-C12:0) -> CO2 + Phosphatidylethanolamine (didodecanoyl, n-C12:0) in the cytosol. Phosphatidylserine decarboxylase (n-C12:0) (EC 4.1.1.65), encoded by WP_015773927.1 or WP_015774857.1.
- H+ + Myristoyl-ACP (n-C14:0ACP) + Phosphate -> Acyl carrier protein + Tetradecanoyl-phosphate (n-C14:0) in the cytosol. Acyl-(acyl carrier protein):phosphate acyltransferase (C14:0), encoded by WP_012805284.1.
- Glycerol 3-phosphate + Tetradecanoyl-phosphate (n-C14:0) -> 1-tetradecanoyl-sn-glycerol 3-phosphate + H+ + Phosphate in the cytosol. Acyl-phosphate:glycerol-3-phosphate acyltransferase (C14:0), encoded by WP_015775186.1.
- 1-tetradecanoyl-sn-glycerol 3-phosphate + Myristoyl-ACP (n-C14:0ACP) -> Acyl carrier protein + 1,2-ditetradecanoyl-sn-glycerol 3-phosphate in the cytosol. 1-tetradecanoyl-sn-glycerol 3-phosphate O-acyltransferase (n-C14:0) (EC 2.3.1.51), encoded by WP_015775490.1.
- CTP + H+ + 1,2-ditetradecanoyl-sn-glycerol 3-phosphate -> CDP-1,2-ditetradecanoylglycerol + Diphosphate in the cytosol. CDP-diacylglycerol synthetase (n-C14:0) (EC 2.7.7.41), encoded by WP_015774549.1 or WP_015774585.1.
- CDP-1,2-ditetradecanoylglycerol + Glycerol 3-phosphate -> CMP + H+ + Phosphatidylglycerophosphate (ditetradecanoyl, n-C14:0) in the cytosol. Phosphatidylglycerol synthase (n-C14:0), encoded by WP_015773332.1.
- CDP-1,2-ditetradecanoylglycerol + L-Serine -> CMP + H+ + Phosphatidylserine (ditetradecanoyl, n-C14:0) in the cytosol. Phosphatidylserine syntase (n-C14:0), encoded by WP_015773926.1.
- H+ + Phosphatidylserine (ditetradecanoyl, n-C14:0) -> CO2 + Phosphatidylethanolamine (ditetradecanoyl, n-C14:0) in the cytosol. Phosphatidylserine decarboxylase (n-C14:0), encoded by WP_015773927.1 or WP_015774857.1.
- H+ + Phosphate + Cis-tetradec-7-enoyl-[acyl-carrier protein] (n-C14:1) -> Acyl carrier protein + Tetradecanoyl-phosphate (n-C14:1) in the cytosol. Acyl-(acyl carrier protein):phosphate acyltransferase (C14:1), encoded by WP_012805284.1.
- Glycerol 3-phosphate + Tetradecanoyl-phosphate (n-C14:1) -> 1-tetradec-7-enoyl-sn-glycerol 3-phosphate + H+ + Phosphate in the cytosol. Acyl-phosphate:glycerol-3-phosphate acyltransferase (C14:1), encoded by WP_015775186.1.
- 1-tetradec-7-enoyl-sn-glycerol 3-phosphate + Cis-tetradec-7-enoyl-[acyl-carrier protein] (n-C14:1) -> Acyl carrier protein + 1,2-ditetradec-7-enoyl-sn-glycerol 3-phosphate in the cytosol. 1-tetradec-7-enoyl-sn-glycerol 3-phosphate O-acyltransferase (n-C14:1) (EC 2.3.1.51), no gene assigned.
- CTP + H+ + 1,2-ditetradec-7-enoyl-sn-glycerol 3-phosphate -> CDP-1,2-ditetradec-7-enoylglycerol + Diphosphate in the cytosol. CDP-diacylglycerol synthetase (n-C14:1) (EC 2.7.7.41), encoded by WP_015774549.1.
- CDP-1,2-ditetradec-7-enoylglycerol + Glycerol 3-phosphate -> CMP + H+ + Phosphatidylglycerophosphate (ditetradec-7-enoyl, n-C14:1) in the cytosol. Phosphatidylglycerol synthase (n-C14:1), encoded by WP_015773332.1.
- CDP-1,2-ditetradec-7-enoylglycerol + L-Serine -> CMP + H+ + Phosphatidylserine (ditetradec-7-enoyl, n-C14:1) in the cytosol. Phosphatidylserine syntase (n-C14:1), encoded by WP_015773926.1.
- H+ + Phosphatidylserine (ditetradec-7-enoyl, n-C14:1) -> CO2 + Phosphatidylethanolamine (ditetradec-7-enoyl, n-C14:1) in the cytosol. Phosphatidylserine decarboxylase (n-C14:1), encoded by WP_015773927.1 or WP_015774857.1.
- H+ + Palmitoyl-ACP (n-C16:0ACP) + Phosphate -> Acyl carrier protein + Hexadecanoyl-phosphate (n-C16:0) in the cytosol. Acyl-(acyl carrier protein):phosphate acyltransferase (C16:0), encoded by WP_012805284.1.
- Glycerol 3-phosphate + Hexadecanoyl-phosphate (n-C16:0) -> 1-hexadecanoyl-sn-glycerol 3-phosphate + H+ + Phosphate in the cytosol. Acyl-phosphate:glycerol-3-phosphate acyltransferase (C16:0), encoded by WP_015775186.1.
- 1-hexadecanoyl-sn-glycerol 3-phosphate + Palmitoyl-ACP (n-C16:0ACP) -> Acyl carrier protein + 1,2-dihexadecanoyl-sn-glycerol 3-phosphate in the cytosol. 1-hexadecanoyl-sn-glycerol 3-phosphate O-acyltransferase (n-C16:0) (EC 2.3.1.51), encoded by WP_015775490.1.
- CTP + H+ + 1,2-dihexadecanoyl-sn-glycerol 3-phosphate -> CDP-1,2-dihexadecanoylglycerol + Diphosphate in the cytosol. CDP-diacylglycerol synthetase (n-C16:0) (EC 2.7.7.41), encoded by WP_015774549.1 or WP_015774585.1.
- CDP-1,2-dihexadecanoylglycerol + Glycerol 3-phosphate -> CMP + H+ + Phosphatidylglycerophosphate (dihexadecanoyl, n-C16:0) in the cytosol. Phosphatidylglycerol synthase (n-C16:0) (EC 2.7.8.5), encoded by WP_015773332.1.
- H2O + Phosphatidylglycerophosphate (dihexadecanoyl, n-C16:0) -> Phosphatidylglycerol (dihexadecanoyl, n-C16:0) + Phosphate in the cytosol. Phosphatidylglycerol phosphate phosphatase (n-C16:0) (EC 3.1.3.27), encoded by WP_012805767.1.
- CDP-1,2-dihexadecanoylglycerol + L-Serine -> CMP + H+ + Phosphatidylserine (dihexadecanoyl, n-C16:0) in the cytosol. Phosphatidylserine syntase (n-C16:0) (EC 2.7.8.8), encoded by WP_015773926.1.
- H+ + Phosphatidylserine (dihexadecanoyl, n-C16:0) -> CO2 + Phosphatidylethanolamine (dihexadecanoyl, n-C16:0) in the cytosol. Phosphatidylserine decarboxylase (n-C16:0) (EC 4.1.1.65), encoded by WP_015773927.1 or WP_015774857.1.
- H+ + Cis-hexadec-9-enoyl-[acyl-carrier protein] (n-C16:1) + Phosphate -> Acyl carrier protein + Hexadecanoyl-phosphate (n-C16:1) in the cytosol. Acyl-(acyl carrier protein):phosphate acyltransferase (C16:1), encoded by WP_012805284.1.
- Glycerol 3-phosphate + Hexadecanoyl-phosphate (n-C16:1) -> 1-hexadec-9-enoyl-sn-glycerol 3-phosphate + H+ + Phosphate in the cytosol. Acyl-phosphate:glycerol-3-phosphate acyltransferase (C16:1), encoded by WP_015775186.1.
- 1-hexadec-9-enoyl-sn-glycerol 3-phosphate + Cis-hexadec-9-enoyl-[acyl-carrier protein] (n-C16:1) -> Acyl carrier protein + 1,2-dihexadec-9-enoyl-sn-glycerol 3-phosphate in the cytosol. 1-hexadec-7-enoyl-sn-glycerol 3-phosphate O-acyltransferase (n-C16:1) (EC 2.3.1.51), encoded by WP_015775490.1.
- CTP + H+ + 1,2-dihexadec-9-enoyl-sn-glycerol 3-phosphate -> CDP-1,2-dihexadec-9-enoylglycerol + Diphosphate in the cytosol. CDP-diacylglycerol synthetase (n-C16:1) (EC 2.7.7.41), encoded by WP_015774549.1 or WP_015774585.1.
- CDP-1,2-dihexadec-9-enoylglycerol + Glycerol 3-phosphate -> CMP + H+ + Phosphatidylglycerophosphate (dihexadec-9-enoyl, n-C16:1) in the cytosol. Phosphatidylglycerol synthase (n-C16:1) (EC 2.7.8.5), encoded by WP_015773332.1.
- H2O + Phosphatidylglycerophosphate (dihexadec-9-enoyl, n-C16:1) -> Phosphatidylglycerol (dihexadec-9-enoyl, n-C16:1) + Phosphate in the cytosol. Phosphatidylglycerol phosphate phosphatase (n-C16:1) (EC 3.1.3.27), encoded by WP_012805767.1.
- CDP-1,2-dihexadec-9-enoylglycerol + L-Serine -> CMP + H+ + Phosphatidylserine (dihexadec-9-enoyl, n-C16:1) in the cytosol. Phosphatidylserine syntase (n-C16:1) (EC 2.7.8.8), encoded by WP_015773926.1.
- H+ + Phosphatidylserine (dihexadec-9-enoyl, n-C16:1) -> CO2 + Phosphatidylethanolamine (dihexadec-9enoyl, n-C16:1) in the cytosol. Phosphatidylserine decarboxylase (n-C16:1) (EC 4.1.1.65), encoded by WP_015773927.1 or WP_015774857.1.
- H+ + Octadecanoyl-ACP (n-C18:0ACP) + Phosphate -> Acyl carrier protein + Octadecanoyl-phosphate (n-C18:0) in the cytosol. Acyl-(acyl carrier protein):phosphate acyltransferase (C18:0), encoded by WP_012805284.1.
- Glycerol 3-phosphate + Octadecanoyl-phosphate (n-C18:0) -> 1-octadecanoyl-sn-glycerol 3-phosphate + H+ + Phosphate in the cytosol. Acyl-phosphate:glycerol-3-phosphate acyltransferase (C18:0), encoded by WP_015775186.1.
- 1-octadecanoyl-sn-glycerol 3-phosphate + Octadecanoyl-ACP (n-C18:0ACP) -> Acyl carrier protein + 1,2-dioctadecanoyl-sn-glycerol 3-phosphate in the cytosol. 1-octadecanoyl-sn-glycerol 3-phosphate O-acyltransferase (n-C18:0) (EC 2.3.1.51), encoded by WP_015775490.1.
- CTP + H+ + 1,2-dioctadecanoyl-sn-glycerol 3-phosphate -> CDP-1,2-dioctadecanoylglycerol + Diphosphate in the cytosol. CDP-diacylglycerol synthetase (n-C18:0) (EC 2.7.7.41), encoded by WP_015774549.1 or WP_015774585.1.
- CDP-1,2-dioctadecanoylglycerol + Glycerol 3-phosphate -> CMP + H+ + Phosphatidylglycerophosphate (dioctadecanoyl, n-C18:0) in the cytosol. Phosphatidylglycerol synthase (n-C18:0) (EC 2.7.8.5), encoded by WP_015773332.1.
- H2O + Phosphatidylglycerophosphate (dioctadecanoyl, n-C18:0) -> Phosphatidylglycerol (dioctadecanoyl, n-C18:0) + Phosphate in the cytosol. Phosphatidylglycerol phosphate phosphatase (n-C18:0) (EC 3.1.3.27), encoded by WP_012805767.1.
- CDP-1,2-dioctadecanoylglycerol + L-Serine -> CMP + H+ + Phosphatidylserine (dioctadecanoyl, n-C18:0) in the cytosol. Phosphatidylserine syntase (n-C18:0) (EC 2.7.8.8), encoded by WP_015773926.1.
- H+ + Phosphatidylserine (dioctadecanoyl, n-C18:0) -> CO2 + Phosphatidylethanolamine (dioctadecanoyl, n-C18:0) in the cytosol. Phosphatidylserine decarboxylase (n-C18:0) (EC 4.1.1.65), encoded by WP_015773927.1 or WP_015774857.1.
- H+ + Cis-octadec-11-enoyl-[acyl-carrier protein] (n-C18:1) + Phosphate -> Acyl carrier protein + Octadecanoyl-phosphate (n-C18:1) in the cytosol. Acyl-(acyl carrier protein):phosphate acyltransferase (C18:1), encoded by WP_012805284.1.
- Glycerol 3-phosphate + Octadecanoyl-phosphate (n-C18:1) -> 1-octadec-11-enoyl-sn-glycerol 3-phosphate + H+ + Phosphate in the cytosol. Acyl-phosphate:glycerol-3-phosphate acyltransferase (C18:1), encoded by WP_015775186.1.
- 1-octadec-11-enoyl-sn-glycerol 3-phosphate + Cis-octadec-11-enoyl-[acyl-carrier protein] (n-C18:1) -> Acyl carrier protein + 1,2-dioctadec-11-enoyl-sn-glycerol 3-phosphate in the cytosol. 1-octadec-7-enoyl-sn-glycerol 3-phosphate O-acyltransferase (n-C18:1) (EC 2.3.1.51), encoded by WP_015775490.1.
- CTP + H+ + 1,2-dioctadec-11-enoyl-sn-glycerol 3-phosphate -> CDP-1,2-dioctadec-11-enoylglycerol + Diphosphate in the cytosol. CDP-diacylglycerol synthetase (n-C18:1) (EC 2.7.7.41), encoded by WP_015774549.1 or WP_015774585.1.
- CDP-1,2-dioctadec-11-enoylglycerol + Glycerol 3-phosphate -> CMP + H+ + Phosphatidylglycerophosphate (dioctadec-11-enoyl, n-C18:1) in the cytosol. Phosphatidylglycerol synthase (n-C18:1) (EC 2.7.8.5), encoded by WP_015773332.1.
- H2O + Phosphatidylglycerophosphate (dioctadec-11-enoyl, n-C18:1) -> Phosphatidylglycerol (dioctadec-11-enoyl, n-C18:1) + Phosphate in the cytosol. Phosphatidylglycerol phosphate phosphatase (n-C18:1) (EC 3.1.3.27), encoded by WP_012805767.1.
- CDP-1,2-dioctadec-11-enoylglycerol + L-Serine -> CMP + H+ + Phosphatidylserine (dioctadec-11-enoyl, n-C18:1) in the cytosol. Phosphatidylserine syntase (n-C18:1) (EC 2.7.8.8), encoded by WP_015773926.1.
- H+ + Phosphatidylserine (dioctadec-11-enoyl, n-C18:1) -> CO2 + Phosphatidylethanolamine (dioctadec-11-enoyl, n-C18:1) in the cytosol. Phosphatidylserine decarboxylase (n-C18:1) (EC 4.1.1.65), encoded by WP_015773927.1 or WP_015774857.1.
- 1,2-Diacyl-sn-glycerol (dihexadec-9-enoyl, n-C16:1) + ATP -> ADP + H+ + 1,2-dihexadec-9-enoyl-sn-glycerol 3-phosphate in the cytosol. Diacylglycerol kinase (n-C16:1), no gene assigned.
- 2-Acyl-sn-glycero-3-phosphoethanolamine (n-C12:0) + H2O -> Dodecanoate (n-C12:0) + Sn-Glycero-3-phosphoethanolamine + H+ in the cytosol. Lysophospholipase L2 (2-acylglycerophosphoethanolamine, n-C12:0), no gene assigned.
- 2-Acyl-sn-glycero-3-phosphoethanolamine (n-C12:0) + ATP + Dodecanoate (n-C12:0) -> AMP + Phosphatidylethanolamine (didodecanoyl, n-C12:0) + Diphosphate in the cytosol. 2-acyl-glycerophospho-ethanolamine acyltransferase (n-C12:0), encoded by WP_015773668.1 or WP_015774453.1.
- 2-Acyl-sn-glycero-3-phosphoglycerol (n-C12:0) + ATP + Dodecanoate (n-C12:0) -> AMP + Phosphatidylglycerol (didodecanoyl, n-C12:0) + Diphosphate in the cytosol. 2-acyl-glycerophospho-glycerol acyltransferase (n-C12:0), encoded by WP_015773668.1 or WP_015774453.1.
- Sn-Glycero-3-phosphoethanolamine + H2O -> Ethanolamine + Glycerol 3-phosphate + H+ in the cytosol. Glycerophosphodiester phosphodiesterase (Glycerophosphoethanolamine) (EC 3.1.4.46), encoded by WP_015774312.1.
- Glycerol 3-phosphate + NAD+ <-> Dihydroxyacetone phosphate + H+ + NADH in the cytosol. Glycerol-3-phosphate dehydrogenase (NAD) (EC 1.1.1.94), encoded by WP_015775165.1.
- 2-Acyl-sn-glycero-3-phosphoethanolamine (n-C14:0) + H2O -> Sn-Glycero-3-phosphoethanolamine + H+ + Tetradecanoate (n-C14:0) in the cytosol. Lysophospholipase L2 (2-acylglycerophosphoethanolamine, n-C14:0), no gene assigned.
- 2-Acyl-sn-glycero-3-phosphoethanolamine (n-C14:0) + ATP + Tetradecanoate (n-C14:0) -> AMP + Phosphatidylethanolamine (ditetradecanoyl, n-C14:0) + Diphosphate in the cytosol. 2-acyl-glycerophospho-ethanolamine acyltransferase (n-C14:0), encoded by WP_015773668.1 or WP_015774453.1.
- 2-Acyl-sn-glycero-3-phosphoglycerol (n-C14:0) + ATP + Tetradecanoate (n-C14:0) -> AMP + Phosphatidylglycerol (ditetradecanoyl, n-C14:0) + Diphosphate in the cytosol. 2-acyl-glycerophospho-glycerol acyltransferase (n-C14:0), encoded by WP_015773668.1 or WP_015774453.1.
- 2-Acyl-sn-glycero-3-phosphoethanolamine (n-C14:1) + H2O -> Sn-Glycero-3-phosphoethanolamine + H+ + Tetradecenoate (n-C14:1) in the cytosol. Lysophospholipase L2 (2-acylglycerophosphoethanolamine, n-C14:1), no gene assigned.
- 2-Acyl-sn-glycero-3-phosphoethanolamine (n-C14:1) + ATP + Tetradecenoate (n-C14:1) -> AMP + Phosphatidylethanolamine (ditetradec-7-enoyl, n-C14:1) + Diphosphate in the cytosol. 2-acyl-glycerophospho-ethanolamine acyltransferase (n-C14:1), encoded by WP_015773668.1 or WP_015774453.1.
- 2-Acyl-sn-glycero-3-phosphoglycerol (n-C14:1) + ATP + Tetradecenoate (n-C14:1) -> AMP + Phosphatidylglycerol (ditetradec-7-enoyl, n-C14:1) + Diphosphate in the cytosol. 2-acyl-glycerophospho-glycerol acyltransferase (n-C14:1), encoded by WP_015773668.1 or WP_015774453.1.
- 2-Acyl-sn-glycero-3-phosphoethanolamine (n-C18:1) + H2O -> Sn-Glycero-3-phosphoethanolamine + H+ + Octadecenoate (n-C18:1) in the cytosol. Lysophospholipase L2 (2-acylglycerophosphoethanolamine, n-C18:1), no gene assigned.
- 2-Acyl-sn-glycero-3-phosphoethanolamine (n-C18:1) + ATP + Octadecenoate (n-C18:1) -> AMP + Phosphatidylethanolamine (dioctadec-11-enoyl, n-C18:1) + Diphosphate in the cytosol. 2-acyl-glycerophospho-ethanolamine acyltransferase (n-C18:1), encoded by WP_015773668.1 or WP_015774453.1.
- 2-Acyl-sn-glycero-3-phosphoglycerol (n-C18:1) + ATP + Octadecenoate (n-C18:1) -> AMP + Phosphatidylglycerol (dioctadec-11-enoyl, n-C18:1) + Diphosphate in the cytosol. 2-acyl-glycerophospho-glycerol acyltransferase (n-C18:1), encoded by WP_015773668.1 or WP_015774453.1.
- 2-Acyl-sn-glycero-3-phosphoglycerol (n-C12:0) + H2O -> Dodecanoate (n-C12:0) + Glycerophosphoglycerol + H+ in the cytosol. Lysophospholipase L2 (2-acylglycerophosphoglycerol, n-C12:0), no gene assigned.
- Glycerophosphoglycerol + H2O -> Glycerol + Glycerol 3-phosphate + H+ in the cytosol. Glycerophosphodiester phosphodiesterase (Glycerophosphoglycerol) (EC 3.1.4.46), encoded by WP_015774312.1.
- H2O + Phosphatidylglycerophosphate (didodecanoyl, n-C12:0) -> Phosphatidylglycerol (didodecanoyl, n-C12:0) + Phosphate in the periplasm. Phosphatidylglycerol phosphate phosphatase (periplasm, n-C14:0) (EC 3.1.3.27), encoded by WP_012805767.1.
- 2 Phosphatidylglycerol (didodecanoyl, n-C12:0) <-> Cardiolipin (tetradodecanoyl, n-C12:0) + Glycerol in the periplasm. Cardiolipin synthase (periplasmic, n-C12:0), encoded by WP_015775119.1.
- Cardiolipin (tetradodecanoyl, n-C12:0) + H2O -> H+ + 1,2-didodecanoyl-sn-glycerol 3-phosphate + Phosphatidylglycerol (didodecanoyl, n-C12:0) in the periplasm. Cardiolipin hydrolase (periplasm, n-C12:0), no gene assigned.
- H2O + 1,2-didodecanoyl-sn-glycerol 3-phosphate -> 1-dodecanoyl-sn-glycerol 3-phosphate + Dodecanoate (n-C12:0) + H+ in the periplasm. Phospholipase A2 (phosphatidate, n-C12:0) (periplasm) (EC 3.1.1.4), no gene assigned.
- 1-dodecanoyl-sn-glycerol 3-phosphate + H2O -> Dodecanoate (n-C12:0) + Glycerol 3-phosphate + H+ in the periplasm. Lysophospholipase L1 (2-acylglycerophosphotidate, n-C12:0) (periplasm) (EC 3.1.1.5), encoded by WP_015773856.1.
- H2O + Phosphatidylglycerol (didodecanoyl, n-C12:0) -> 2-Acyl-sn-glycero-3-phosphoglycerol (n-C12:0) + Dodecanoate (n-C12:0) + H+ in the periplasm. Phospholipase A1 (phosphatidylglycerol, n-C12:0) (periplasm), no gene assigned.
- 2 Phosphatidylglycerol (ditetradecanoyl, n-C14:0) <-> Cardiolipin (tetratetradecanoyl, n-C14:0) + Glycerol in the periplasm. Cardiolipin synthase (periplasmic, n-C14:0), encoded by WP_015775119.1.
- Cardiolipin (tetratetradecanoyl, n-C14:0) + H2O -> H+ + 1,2-ditetradecanoyl-sn-glycerol 3-phosphate + Phosphatidylglycerol (ditetradecanoyl, n-C14:0) in the periplasm. Cardiolipin hydrolase (periplasm, n-C14:0), no gene assigned.
- H2O + 1,2-ditetradecanoyl-sn-glycerol 3-phosphate -> 1-tetradecanoyl-sn-glycerol 3-phosphate + H+ + Tetradecanoate (n-C14:0) in the periplasm. Phospholipase A2 (phosphatidate, n-C14:0) (periplasm) (EC 3.1.1.4), no gene assigned.
- 1-tetradecanoyl-sn-glycerol 3-phosphate + H2O -> Glycerol 3-phosphate + H+ + Tetradecanoate (n-C14:0) in the periplasm. Lysophospholipase L1 (2-acylglycerophosphotidate, n-C14:0) (periplasm) (EC 3.1.1.5), encoded by WP_015773856.1.
- H2O + Phosphatidylglycerol (ditetradecanoyl, n-C14:0) -> 2-Acyl-sn-glycero-3-phosphoglycerol (n-C14:0) + H+ + Tetradecanoate (n-C14:0) in the periplasm. Phospholipase A1 (phosphatidylglycerol, n-C14:0) (periplasm), no gene assigned.
- 2 Phosphatidylglycerol (ditetradec-7-enoyl, n-C14:1) <-> Cardiolipin (tetratetradec-7-enoyl, n-C14:1) + Glycerol in the periplasm. Cardiolipin synthase (periplasmic, n-C14:1), encoded by WP_015775119.1.
- Cardiolipin (tetratetradec-7-enoyl, n-C14:1) + H2O -> H+ + 1,2-ditetradec-7-enoyl-sn-glycerol 3-phosphate + Phosphatidylglycerol (ditetradec-7-enoyl, n-C14:1) in the periplasm. Cardiolipin hydrolase (periplasm, n-C14:1), no gene assigned.
- H2O + 1,2-ditetradec-7-enoyl-sn-glycerol 3-phosphate -> 1-tetradec-7-enoyl-sn-glycerol 3-phosphate + H+ + Tetradecenoate (n-C14:1) in the periplasm. Phospholipase A2 (phosphatidate, n-C14:1) (periplasm) (EC 3.1.1.4), no gene assigned.
- 1-tetradec-7-enoyl-sn-glycerol 3-phosphate + H2O -> Glycerol 3-phosphate + H+ + Tetradecenoate (n-C14:1) in the periplasm. Lysophospholipase L1 (2-acylglycerophosphotidate, n-C14:1) (periplasm) (EC 3.1.1.5), encoded by WP_015773856.1.
- H2O + Phosphatidylglycerol (ditetradec-7-enoyl, n-C14:1) -> 2-Acyl-sn-glycero-3-phosphoglycerol (n-C14:1) + H+ + Tetradecenoate (n-C14:1) in the periplasm. Phospholipase A1 (phosphatidylglycerol, n-C14:1) (periplasm), no gene assigned.
- 2 Phosphatidylglycerol (dihexadecanoyl, n-C16:0) <-> Cardiolipin (tetrahexadecanoyl, n-C16:0) + Glycerol in the periplasm. Cardiolipin synthase (periplasmic, n-C16:0), encoded by WP_015775119.1.
- Cardiolipin (tetrahexadecanoyl, n-C16:0) + H2O -> H+ + 1,2-dihexadecanoyl-sn-glycerol 3-phosphate + Phosphatidylglycerol (dihexadecanoyl, n-C16:0) in the periplasm. Cardiolipin hydrolase (periplasm, n-C16:0), no gene assigned.
- H2O + 1,2-dihexadecanoyl-sn-glycerol 3-phosphate -> 1-hexadecanoyl-sn-glycerol 3-phosphate + H+ + Hexadecanoate (n-C16:0) in the periplasm. Phospholipase A2 (phosphatidate, n-C16:0) (periplasm) (EC 3.1.1.4), no gene assigned.
- 1-hexadecanoyl-sn-glycerol 3-phosphate + H2O -> Glycerol 3-phosphate + H+ + Hexadecanoate (n-C16:0) in the periplasm. Lysophospholipase L1 (2-acylglycerophosphotidate, n-C16:0) (periplasm) (EC 3.1.1.5), encoded by WP_015773856.1.
- H2O + Phosphatidylglycerol (dihexadecanoyl, n-C16:0) -> 2-Acyl-sn-glycero-3-phosphoglycerol (n-C16:0) + H+ + Hexadecanoate (n-C16:0) in the periplasm. Phospholipase A1 (phosphatidylglycerol, n-C16:0) (periplasm), no gene assigned.
- 2 Phosphatidylglycerol (dihexadec-9-enoyl, n-C16:1) <-> Cardiolipin (tetrahexadec-9-enoyl, n-C16:1) + Glycerol in the periplasm. Cardiolipin synthase (periplasmic, n-C16:1), encoded by WP_015775119.1.
- Cardiolipin (tetrahexadec-9-enoyl, n-C16:1) + H2O -> H+ + 1,2-dihexadec-9-enoyl-sn-glycerol 3-phosphate + Phosphatidylglycerol (dihexadec-9-enoyl, n-C16:1) in the periplasm. Cardiolipin hydrolase (periplasm, n-C16:1), no gene assigned.
- H2O + 1,2-dihexadec-9-enoyl-sn-glycerol 3-phosphate -> 1-hexadec-9-enoyl-sn-glycerol 3-phosphate + H+ + Hexadecenoate (n-C16:1) in the periplasm. Phospholipase A2 (phosphatidate, n-C16:1) (periplasm), no gene assigned.
- 1-hexadec-9-enoyl-sn-glycerol 3-phosphate + H2O -> Glycerol 3-phosphate + H+ + Hexadecenoate (n-C16:1) in the periplasm. Lysophospholipase L1 (2-acylglycerophosphotidate, n-C16:1) (periplasm), encoded by WP_015773856.1.
- H2O + Phosphatidylglycerol (dihexadec-9-enoyl, n-C16:1) -> 2-Acyl-sn-glycero-3-phosphoglycerol (n-C16:1) + H+ + Hexadecenoate (n-C16:1) in the periplasm. Phospholipase A1 (phosphatidylglycerol, n-C16:1) (periplasm), no gene assigned.
- 2 Phosphatidylglycerol (dioctadecanoyl, n-C18:0) <-> Cardiolipin (tetraoctadecanoyl, n-C18:0) + Glycerol in the periplasm. Cardiolipin synthase (periplasmic, n-C18:0), encoded by WP_015775119.1.
- Cardiolipin (tetraoctadecanoyl, n-C18:0) + H2O -> H+ + 1,2-dioctadecanoyl-sn-glycerol 3-phosphate + Phosphatidylglycerol (dioctadecanoyl, n-C18:0) in the periplasm. Cardiolipin hydrolase (periplasm, n-C18:0), no gene assigned.
- H2O + 1,2-dioctadecanoyl-sn-glycerol 3-phosphate -> 1-octadecanoyl-sn-glycerol 3-phosphate + H+ + Octadecanoate (n-C18:0) in the periplasm. Phospholipase A2 (phosphatidate, n-C18:0) (periplasm) (EC 3.1.1.4), no gene assigned.
- 1-octadecanoyl-sn-glycerol 3-phosphate + H2O -> Glycerol 3-phosphate + H+ + Octadecanoate (n-C18:0) in the periplasm. Lysophospholipase L1 (2-acylglycerophosphotidate, n-C18:0) (periplasm) (EC 3.1.1.5), encoded by WP_015773856.1.
- H2O + Phosphatidylglycerol (dioctadecanoyl, n-C18:0) -> 2-Acyl-sn-glycero-3-phosphoglycerol (n-C18:0) + H+ + Octadecanoate (n-C18:0) in the periplasm. Phospholipase A1 (phosphatidylglycerol, n-C18:0) (periplasm), no gene assigned.
- 2 Phosphatidylglycerol (dioctadec-11-enoyl, n-C18:1) <-> Cardiolipin (tetraoctadec-11-enoyl, n-C18:1) + Glycerol in the periplasm. Cardiolipin synthase (periplasmic, n-C18:1), encoded by WP_015775119.1.
- Cardiolipin (tetraoctadec-11-enoyl, n-C18:1) + H2O -> H+ + 1,2-dioctadec-11-enoyl-sn-glycerol 3-phosphate + Phosphatidylglycerol (dioctadec-11-enoyl, n-C18:1) in the periplasm. Cardiolipin hydrolase (periplasm, n-C18:1), no gene assigned.
- H2O + 1,2-dioctadec-11-enoyl-sn-glycerol 3-phosphate -> 1-octadec-11-enoyl-sn-glycerol 3-phosphate + H+ + Octadecenoate (n-C18:1) in the periplasm. Phospholipase A2 (phosphatidate, n-C18:1) (periplasm), no gene assigned.
- 1-octadec-11-enoyl-sn-glycerol 3-phosphate + H2O -> Glycerol 3-phosphate + H+ + Octadecenoate (n-C18:1) in the periplasm. Lysophospholipase L1 (2-acylglycerophosphotidate, n-C18:1) (periplasm), encoded by WP_015773856.1.
- H2O + Phosphatidylglycerol (dioctadec-11-enoyl, n-C18:1) -> 2-Acyl-sn-glycero-3-phosphoglycerol (n-C18:1) + H+ + Octadecenoate (n-C18:1) in the periplasm. Phospholipase A1 (phosphatidylglycerol, n-C18:1) (periplasm), no gene assigned.
- H2O + Phosphatidylglycerophosphate (ditetradecanoyl, n-C14:0) -> Phosphatidylglycerol (ditetradecanoyl, n-C14:0) + Phosphate in the periplasm. Phosphatidylglycerol phosphate phosphatase (periplasm, n-C14:0), no gene assigned.
- H2O + Phosphatidylglycerophosphate (ditetradec-7-enoyl, n-C14:1) -> Phosphatidylglycerol (ditetradec-7-enoyl, n-C14:1) + Phosphate in the periplasm. Phosphatidylglycerol phosphate phosphatase (periplasm, n-C14:1), no gene assigned.
- H2O + Phosphatidylglycerophosphate (dihexadecanoyl, n-C16:0) -> Phosphatidylglycerol (dihexadecanoyl, n-C16:0) + Phosphate in the periplasm. Phosphatidylglycerol phosphate phosphatase (periplasm, n-C16:0) (EC 3.1.3.27), encoded by WP_012805767.1.
- H2O + Phosphatidylglycerophosphate (dihexadec-9-enoyl, n-C16:1) -> Phosphatidylglycerol (dihexadec-9-enoyl, n-C16:1) + Phosphate in the periplasm. Phosphatidylglycerol phosphate phosphatase (periplasm, n-C16:1) (EC 3.1.3.27), encoded by WP_012805767.1.
- H2O + Phosphatidylglycerophosphate (dioctadecanoyl, n-C18:0) -> Phosphatidylglycerol (dioctadecanoyl, n-C18:0) + Phosphate in the periplasm. Phosphatidylglycerol phosphate phosphatase (periplasm, n-C18:0) (EC 3.1.3.27), encoded by WP_012805767.1.
- H2O + Phosphatidylglycerophosphate (dioctadec-11-enoyl, n-C18:1) -> Phosphatidylglycerol (dioctadec-11-enoyl, n-C18:1) + Phosphate in the periplasm. Phosphatidylglycerol phosphate phosphatase (periplasm, n-C18:1) (EC 3.1.3.27), encoded by WP_012805767.1.
- H2O + Phosphatidylethanolamine (didodecanoyl, n-C12:0) -> 2-Acyl-sn-glycero-3-phosphoethanolamine (n-C12:0) + Dodecanoate (n-C12:0) + H+ in the periplasm. Phospholipase A1 (phosphatidylethanolamine, n-C12:0) (periplasm), no gene assigned.
- H2O + Phosphatidylethanolamine (ditetradecanoyl, n-C14:0) -> 2-Acyl-sn-glycero-3-phosphoethanolamine (n-C14:0) + H+ + Tetradecanoate (n-C14:0) in the periplasm. Phospholipase A1 (phosphatidylethanolamine, n-C14:0) (periplasm), no gene assigned.
- H2O + Phosphatidylethanolamine (ditetradec-7-enoyl, n-C14:1) -> 2-Acyl-sn-glycero-3-phosphoethanolamine (n-C14:1) + H+ + Tetradecenoate (n-C14:1) in the periplasm. Phospholipase A1 (phosphatidylethanolamine, n-C14:1) (periplasm), no gene assigned.
- H2O + Phosphatidylethanolamine (dihexadec-9enoyl, n-C16:1) -> 2-Acyl-sn-glycero-3-phosphoethanolamine (n-C16:1) + H+ + Hexadecenoate (n-C16:1) in the periplasm. Phospholipase A1 (phosphatidylethanolamine, n-C16:1) (periplasm), no gene assigned.
- H2O + Phosphatidylethanolamine (dioctadec-11-enoyl, n-C18:1) -> 2-Acyl-sn-glycero-3-phosphoethanolamine (n-C18:1) + H+ + Octadecenoate (n-C18:1) in the periplasm. Phospholipase A1 (phosphatidylethanolamine, n-C18:1) (periplasm), no gene assigned.
- H2O + Phosphatidylethanolamine (dihexadecanoyl, n-C16:0) -> 1-Acyl-sn-glycero-3-phosphoethanolamine (n-C16:0) + H+ + Hexadecanoate (n-C16:0) in the periplasm. Phospholipase A2 (phosphatidylethanolamine, n-C16:0) (periplasm), no gene assigned.
- 1-Acyl-sn-glycero-3-phosphoethanolamine (n-C16:0) + H2O -> Sn-Glycero-3-phosphoethanolamine + H+ + Hexadecanoate (n-C16:0) in the periplasm. Lysophospholipase L1 (2-acylglycerophosphoethanolamine, n-C16:0) (periplasm), encoded by WP_015773856.1.
- H2O + Phosphatidylethanolamine (dioctadecanoyl, n-C18:0) -> 1-Acyl-sn-glycero-3-phosphoethanolamine (n-C18:0) + H+ + Octadecanoate (n-C18:0) in the periplasm. Phospholipase A2 (phosphatidylethanolamine, n-C18:0) (periplasm), no gene assigned.
- 1-Acyl-sn-glycero-3-phosphoethanolamine (n-C18:0) + H2O -> Sn-Glycero-3-phosphoethanolamine + H+ + Octadecanoate (n-C18:0) in the periplasm. Lysophospholipase L1 (2-acylglycerophosphoethanolamine, n-C18:0) (periplasm), encoded by WP_015773856.1.

Genes: WP_015773668.1, WP_015774453.1, WP_012805284.1, WP_015775490.1, WP_015775186.1, WP_015775119.1, WP_015774549.1, WP_015774585.1, WP_015775165.1, WP_015774312.1, WP_015773856.1, WP_012805767.1, WP_015773332.1, WP_015773927.1, WP_015774857.1, WP_015773926.1